UMP biosynthesis via salvage pathway in Prevotella bivia DSM 20514

Class: Pyrimidine metabolism. Proteins placed by automatic annotation (unreviewed entries).

Sub-pathway: UMP from uridine
Step 1 of 1: uridine/cytidine kinase (EC 2.7.1.48). Genes: PrebiDRAFT_0324 (I4Z7A4)
  uridine + ATP = UMP + ADP + H(+) [RHEA:16825]
  cytidine + ATP = CMP + ADP + H(+) [RHEA:24674]
